Fructose and mannose metabolism in unclassified Alistipes (metagenomic species pangenome msp_0439)
Subsystem of Gut microbiome atlas model msp_0439, a genome-scale metabolic model of unclassified Alistipes (metagenomic species pangenome msp_0439). It holds 9 reactions.
The model file names no subsystems; reactions are grouped by the subsystem or pathway that their identifiers have in BiGG, VMH, KEGG or MetaCyc, so a group may be only a fragment of its pathway.

- D-mannose-6-phosphate ⇌ D-Mannose1-phosphate in the cytosol. D-Mannose 6-phosphate 1,6-phosphomutase (EC 5.4.2.8), no gene assigned.
- GTP + D-Mannose1-phosphate ⇌ PPi + GDP-mannose in the cytosol. GTP:alpha-D-mannose-1-phosphate guanylyltransferase (EC 2.7.7.13), no gene assigned.
- GDP-mannose → H2O + GDP-4-dehydro-D-rhamnose in the cytosol. GDPmannose 4,6-hydro-lyase (EC 4.2.1.47), no gene assigned.
- NADH + H+ + GDP-4-dehydro-D-rhamnose → NAD + GDP-D-rhamnose in the cytosol. GDP-6-deoxy-D-mannose:NAD+ 4-oxidoreductase (EC 1.1.1.187, 1.1.1.281), no gene assigned.
- NADP + GDP-D-rhamnose ⇌ NADPH + H+ + GDP-4-dehydro-D-rhamnose in the cytosol. GDP-6-deoxy-D-mannose:NADP+ 4-oxidoreductase (EC 1.1.1.187, 1.1.1.281), no gene assigned.
- L-Fuculose1-phosphate ⇌ Glycerone-phosphate + L-Lactaldehyde in the cytosol. L-Fuculose-1-phosphate lactaldehyde-lyase (EC 4.1.2.17), no gene assigned.
- D-fructose-1-phosphate → Glycerone-phosphate + D-Glyceraldehyde in the cytosol. D-Fructose 1-phosphate D-glyceraldehyde-3-phosphate-lyase (EC 4.1.2.13), no gene assigned.
- L-Fucose ⇌ L-Fuculose in the cytosol. L-Fucose ketol-isomerase (EC 5.3.1.25), no gene assigned.
- H+ + D-Mannitol + Protein N-pros-phosphohistidine → D-mannitol-1-phosphate + Protein histidine in the cytosol. Protein-N(pai)-phosphohistidine:sugar N(pai)-phosphotransferase (EC 2.7.1.69), no gene assigned.